Glycine cleavage in Pectobacterium parmentieri SCC3193

Genome GCF_000260925.1 (Gammaproteobacteria); 5 of 5 orthologous groups present.

- GcvP1, Glycine cleavage system protein P (pyridoxal-binding), N-terminal domain (COG0403; EC 1.4.4.2): W5S_RS03660 (WP_014698750.1, 956 aa)
  N(6)-[(R)-lipoyl]-L-lysyl-[glycine-cleavage complex H protein] + glycine + H(+) = N(6)-[(R)-S(8)-aminomethyldihydrolipoyl]-L-lysyl-[glycine-cleavage complex H protein] + CO2
- GcvP2, Glycine cleavage system protein P (pyridoxal-binding), C-terminal domain (COG1003; EC 1.4.4.2): W5S_RS03660 (WP_014698750.1, 956 aa)
  N(6)-[(R)-lipoyl]-L-lysyl-[glycine-cleavage complex H protein] + glycine + H(+) = N(6)-[(R)-S(8)-aminomethyldihydrolipoyl]-L-lysyl-[glycine-cleavage complex H protein] + CO2
- GcvT, Glycine cleavage system protein T (aminomethyltransferase) (COG0404; EC 2.1.2.10): W5S_RS03650 (WP_012822567.1, 371 aa)
  N(6)-[(R)-S(8)-aminomethyldihydrolipoyl]-L-lysyl-[protein] + (6S)-5,6,7,8-tetrahydrofolate = N(6)-[(R)-dihydrolipoyl]-L-lysyl-[protein] + (6R)-5,10-methylene-5,6,7,8-tetrahydrofolate + NH4(+)
- GcvH, Glycine cleavage system protein H (lipoate-binding) (COG0509): W5S_RS03655 (WP_012822568.1, 130 aa)
- Lpd, Dihydrolipoyl dehydrogenase (COG1249; EC 1.8.1.4): W5S_RS00985 (WP_012822020.1, 468 aa), W5S_RS18865 (WP_014701401.1, 474 aa), W5S_RS22570 (WP_014702065.1, 450 aa)
  N(6)-[(R)-dihydrolipoyl]-L-lysyl-[protein] + NAD(+) = N(6)-[(R)-lipoyl]-L-lysyl-[protein] + NADH + H(+)
